Tetrahydrofolate biosynthesis II

Organism: Picea abies
Source: Plant Reactome R-PAB-1119523; GO: tetrahydrofolate biosynthetic process (GO:0046654)

Inferred computationally, by protein orthology, from the curated rice pathway; names of forms and residue numbers follow that pathway's proteins.

Parent pathway: Cofactor biosyntheses

Steps, following the curated links (steps without a link are placed after those that make their inputs):

Step 1: dihydroneopterin aldolase
Inputs: dihydroneopterin
Outputs: glycolaldehyde + 6-hydroxymethyl-dihydropterin
Location: cytosol
Catalysed by: MA_101097g0010, dihydroneopterin aldolase activity (EC 4.1.2.25)
Where:
  dihydroneopterin = 7,8-dihydroneopterin
Leads to: step 2

Step 2: 2-amino-4-hydroxy-6-hydroxymethyldihydropteridine pyrophosphokinase
Inputs: 6-hydroxymethyl-dihydropterin + ATP
Outputs: 2-amino-4-hydroxy-6-hydroxymethyl-7,8-dihydropteridine diphosphate + AMP
Location: cytosol
Catalysed by: 2-amino-4-hydroxy-6-hydroxymethyldihydropteridine diphosphokinase, 2-amino-4-hydroxy-6-hydroxymethyldihydropteridine diphosphokinase activity (EC 2.7.6.3)
Where:
  2-amino-4-hydroxy-6-hydroxymethyl-7,8-dihydropteridine diphosphate = (2-amino-4-hydroxy-7,8-dihydropteridin-6-yl)methyl trihydrogen diphosphate
  2-amino-4-hydroxy-6-hydroxymethyldihydropteridine diphosphokinase = any of MA_58673g0010, Homologues of OsFBX395 - F-box domain containing protein (LOC_OS11G03680.1)
  Homologues of OsFBX395 - F-box domain containing protein (LOC_OS11G03680.1) = any of MA_10433868g0010, MA_10368928g0010, MA_162615g0010, MA_217317g0010, MA_40066g0010, MA_462569g0010, MA_174898g0010, MA_10381889g0010, MA_10436191g0020, MA_162118g0010, MA_5834g0010, MA_10436145g0010, MA_103224g0010, MA_132560g0010, MA_104394g0010, MA_66894g0010, MA_58782g0010, MA_151967g0010, MA_318855g0010, MA_361577g0010, MA_173151g0020, MA_76736g0010, MA_736230g0010, MA_115187g0010, MA_64059g0010, MA_151032g0010, MA_16139g0010, MA_38971g0010, MA_105745g0010, MA_61149g0010, MA_31651g0010, MA_5781877g0010, MA_10432527g0010, MA_338989g0010, MA_106112g0010, MA_54640g0010, MA_5667g0010, MA_29032g0010, MA_19554g0010, MA_62173g0010, MA_163289g0010, MA_128346g0010, MA_44324g0020, MA_122065g0010, MA_10371740g0010, MA_1035808g0010, MA_160768g0010, MA_82066g0010, MA_41722g0010, MA_163916g0010, MA_10436191g0010, MA_48085g0010, MA_838705g0010, MA_88350g0010, MA_159799g0010, MA_56852g0010, MA_108915g0010, MA_112435g0010, MA_501893g0010, MA_67693g0010, MA_99854g0010, MA_7962954g0010, MA_7961g0010, MA_5934g0020, MA_52469g0020, MA_109248g0010, MA_81302g0010, MA_444701g0010, MA_164490g0010, MA_10428031g0010, MA_82465g0010, MA_16434g0010, MA_333777g0010, MA_87255g0010, MA_960149g0010, MA_176124g0010, MA_2646g0010, MA_150g0010, MA_10350481g0010, MA_8079543g0010, MA_106974g0010, MA_199206g0010, MA_183079g0010, MA_170010g0010, MA_482082g0010, MA_55042g0010
Leads to: step 3

Step 3: Dihydropteroate synthase
Inputs: ABENZ + 2-amino-4-hydroxy-6-hydroxymethyl-7,8-dihydropteridine diphosphate
Outputs: 7,8-dihydropteroate + PPi
Location: cytosol
Catalysed by: dihydropteroate synthase, dihydropteroate synthase activity (EC 2.5.1.15)
Where:
  ABENZ = 4-aminobenzoic acid
  7,8-dihydropteroate = 7,8-dihydropteroic acid
  dihydropteroate synthase = any of MA_58673g0010, MA_20694g0010

Step 4: dihydrofolate reductase
Inputs: DHF + NADPH + H+
Outputs: NADP+ + THF
Location: cytosol
Catalysed by: MA_10429528g0010, dihydrofolate reductase activity (EC 1.5.1.3)
Where:
  DHF = dihydrofolate(2-)
  THF = (6S)-5,6,7,8-tetrahydrofolate(2-)
Leads to: step 6, step 5
Leads on, in another pathway, to: Glycine hydroxymethyltransferase (in Glycine biosynthesis I); Glycine hydroxymethyltransferase II (in Folate polyglutamylation I)

Step 5: tetrahydrofolate synthase
Inputs: ATP + L-Glu + THF
Outputs: ADP + Pi + THF-L-glutamate
Location: cytosol
Catalysed by: tetrahydrofolate synthase, tetrahydrofolylpolyglutamate synthase activity (EC 6.3.2.17)
Where:
  L-Glu = L-glutamate(1-)
  THF-L-glutamate = 5,6,7,8-tetrahydrofolyl-L-glutamic acid
  tetrahydrofolate synthase = any of Homologues of folylpolyglutamate synthetase (LOC_OS10G35940.1), MA_961480g0010
  Homologues of folylpolyglutamate synthetase (LOC_OS10G35940.1) = any of MA_10431520g0010, MA_660796g0010

Step 6: folylpolyglutamate synthetase
Inputs: ATP + a tetrahydrofolate polyglutamate + L-Glu
Outputs: ADP + Pi + a tetrahydrofolate polyglutamate
Location: cytosol
Catalysed by: tetrahydrofolate synthase, tetrahydrofolylpolyglutamate synthase activity (EC 6.3.2.17)
Follows, from another pathway: Glycine hydroxymethyltransferase (in Glycine biosynthesis I)

Step 7: an N10-formyl-tetrahydrofolate+ADP+phosphate->a tetrahydrofolate polyglutamate+ATP+formate
Inputs: an N10-formyl-tetrahydrofolate + ADP + Pi
Outputs: a tetrahydrofolate polyglutamate + ATP + HCOOH
Location: cytosol
Catalysed by: Homologues of formate--tetrahydrofolate ligase (LOC_OS09G27420.1)
Where:
  HCOOH = formate
  Homologues of formate--tetrahydrofolate ligase (LOC_OS09G27420.1) = any of MA_10310622g0010, MA_10320012g0010, MA_10436730g0030, MA_10329991g0020, MA_10308567g0020, MA_10311407g0020, MA_10356314g0030, MA_10377872g0010, MA_10428719g0020, MA_166845g0020, MA_10368897g0010, MA_10428719g0010

Participating genes (105): MA_101097g0010, MA_10308567g0020, MA_10310622g0010, MA_10311407g0020, MA_10320012g0010, MA_103224g0010, MA_10329991g0020, MA_10350481g0010, MA_10356314g0030, MA_1035808g0010, MA_10368897g0010, MA_10368928g0010, MA_10371740g0010, MA_10377872g0010, MA_10381889g0010, MA_10428031g0010, MA_10428719g0010, MA_10428719g0020, MA_10429528g0010, MA_10431520g0010, MA_10432527g0010, MA_10433868g0010, MA_10436145g0010, MA_10436191g0010, MA_10436191g0020, MA_10436730g0030, MA_104394g0010, MA_105745g0010, MA_106112g0010, MA_106974g0010, MA_108915g0010, MA_109248g0010, MA_112435g0010, MA_115187g0010, MA_122065g0010, MA_128346g0010, MA_132560g0010, MA_150g0010, MA_151032g0010, MA_151967g0010, MA_159799g0010, MA_160768g0010, MA_16139g0010, MA_162118g0010, MA_162615g0010, MA_163289g0010, MA_163916g0010, MA_16434g0010, MA_164490g0010, MA_166845g0020, MA_170010g0010, MA_173151g0020, MA_174898g0010, MA_176124g0010, MA_183079g0010, MA_19554g0010, MA_199206g0010, MA_20694g0010, MA_217317g0010, MA_2646g0010, MA_29032g0010, MA_31651g0010, MA_318855g0010, MA_333777g0010, MA_338989g0010, MA_361577g0010, MA_38971g0010, MA_40066g0010, MA_41722g0010, MA_44324g0020, MA_444701g0010, MA_462569g0010, MA_48085g0010, MA_482082g0010, MA_501893g0010, MA_52469g0020, MA_54640g0010, MA_55042g0010, MA_5667g0010, MA_56852g0010, MA_5781877g0010, MA_5834g0010, MA_58673g0010, MA_58782g0010, MA_5934g0020, MA_61149g0010, MA_62173g0010, MA_64059g0010, MA_660796g0010, MA_66894g0010, MA_67693g0010, MA_736230g0010, MA_76736g0010, MA_7961g0010, MA_7962954g0010, MA_8079543g0010, MA_81302g0010, MA_82066g0010, MA_82465g0010, MA_838705g0010, MA_87255g0010, MA_88350g0010, MA_960149g0010, MA_961480g0010, MA_99854g0010